Organism: Carpinus fangiana
Source: MapMan bin assignment (PLAZA 5.0)

Genes assigned to this bin (1):
- Cfa017317

MapMan bin: Nucleotide metabolism > pyrimidines > salvage pathway > uracil phosphoribosyltransferase (UPP)
Identifier: 6.2.2.2
Parent bin: Nucleotide metabolism > pyrimidines > salvage pathway
